EMBL GEMs Streptomyces flavidovirens DSM 40150: Aromatic Compounds Degradation, B Ketoadipate pathway
Organism: Streptomyces flavidovirens DSM 40150
9 reactions and 10 genes.
The model file names no subsystems; reactions are grouped by the subsystem or pathway that their identifiers have in BiGG, VMH, KEGG or MetaCyc, so a group may be only a fragment of its pathway.

1. 4 hydroxybenzoate NADPHoxygen oxidoreductase  3 hydroxylating, EC 1.14.13.33
   4-Hydroxybenzoate + H+ + NADPH + O2 -> H2O + NADP+ + 3,4-Dihydroxybenzoate  (cytosol)
   Genes: WP_028814346.1

2. Protocatechuate 3 4 dioxygenase, EC 1.13.11.3
   O2 + 3,4-Dihydroxybenzoate -> 2 H+ + Cis,cis-Butadiene-1,2,4-tricarboxylate  (cytosol)
   Genes: WP_028813538.1 and WP_028813539.1

3. MUCCY kt, EC 5.5.1.2
   H+ + Cis,cis-Butadiene-1,2,4-tricarboxylate -> 4-Carboxymuconolactone  (cytosol)
   Genes: WP_037649334.1

4. 4CMLCL kt, EC 4.1.1.44
   H+ + 4-Carboxymuconolactone -> CO2 + 5-Oxo-4,5-dihydrofuran-2-acetate  (cytosol)

5. 3-oxoadipate enol-lactone hydrolase, EC 3.1.1.24
   H2O + 5-Oxo-4,5-dihydrofuran-2-acetate -> H+ + 3-Oxoadipate  (cytosol)
   Genes: WP_028812343.1 or WP_028813536.1

6. 3-oxoadipate CoA-transferase, EC 2.8.3.6
   Succinyl-CoA + 3-Oxoadipate -> 3-Oxoadipyl-CoA + Succinate  (cytosol)

7. Dehydroshikimate dehydratase, EC 4.2.1.118
   3-Dehydroshikimate -> H2O + 3,4-Dihydroxybenzoate  (cytosol)
   Genes: WP_051338261.1

8. VanillinNAD oxidoreductase, EC 1.2.1.67
   H2O + NAD+ + Vanillin -> 2 H+ + NADH + Vanillate  (cytosol)
   Genes: WP_028810640.1

9. Vanillateoxygen oxidoreductase  demethylating, EC 1.14.13.82
   H+ + NADH + O2 + Vanillate -> Formaldehyde + H2O + NAD+ + 3,4-Dihydroxybenzoate  (cytosol)
   Genes: WP_028813606.1 and WP_037649313.1

Genes: WP_028814346.1, WP_051338261.1, WP_037649334.1, WP_028812343.1, WP_028813536.1, WP_028813538.1, WP_028813539.1, WP_028810640.1, WP_028813606.1, WP_037649313.1